Pathway: Phosphotransferase system (PTS) - Haloferax mediterranei
KEGG pathway hme02060
Organism: Haloferax mediterranei (Prokaryotes > Archaea > Methanobacteriota > Haloferax)
Genes are placed on KEGG's reference pathway by orthology. The organism may not use every step.
Class: Environmental Information Processing > Membrane transport

Interactions and regulation (reference wiring, genes placed by orthology):
  Key: -> activation, -| inhibition, => induced expression, =| repressed expression, --- binding, -+- dissociation, ..> indirect effect, -/- lost interaction, ... state change.
  ptsI -> hpr (phosphorylation)
  hpr -> ptsC/ptsB/ptsA (phosphorylation)
  fruK is linked to beta-D-Fructose 1,6-bisphosphate (relation type not given)

Genes:
  ptsI (HFX_1560): sugar phosphotransferase system (PTS) enzyme I [K08483; EC 2.7.3.9]
  hpr (HFX_1561): sugar phosphotransferase system (PTS) protein Hpr [K02784]
  hpr (HFX_1604): phosphocarrier protein Hpr [K02784]
  ptsC (HFX_1563): sugar phosphotransferase system (PTS) IIC component [K02770; EC 2.7.1.202]
  ptsB (HFX_1559): sugar phosphotransferase system (PTS) IIB component [K02769; EC 2.7.1.202]
  ptsA (HFX_1562): sugar phosphotransferase system (PTS) IIA component [K02768; EC 2.7.1.202]
  fruK (HFX_1564): 1-phosphofructokinase [K00882; EC 2.7.1.56]
